Pathway: Propanoate metabolism - Cricetulus griseus (Chinese hamster)
KEGG pathway cge00640
Organism: Cricetulus griseus (Chinese hamster) (Eukaryotes > Animals > Mammals > Rodents)
Derived from the reference map by orthology, which does not show that the pathway is active here.
Class: Metabolism > Carbohydrate metabolism

Propanoyl-CoA metabolism, propanoyl-CoA => succinyl-CoA (module M00741, complete in this genome):
1. Propanoyl-CoA => (S)-Methylmalonyl-CoA. ATP + Propanoyl-CoA + HCO3- <=> ADP + Orthophosphate + (S)-Methylmalonyl-CoA (R01859, EC 6.4.1.3). Catalysed by propionyl-CoA carboxylase alpha subunit: Pcca (100765530); propionyl-CoA carboxylase beta subunit: Pccb (100759926).
2. (S)-Methylmalonyl-CoA <=> (R)-Methylmalonyl-CoA. (R)-Methylmalonyl-CoA <=> (S)-Methylmalonyl-CoA (R02765, EC 5.1.99.1). Catalysed by methylmalonyl-CoA/ethylmalonyl-CoA epimerase: Mcee (100763022).
3. (R)-Methylmalonyl-CoA <=> Succinyl-CoA (R00833, EC 5.4.99.2). Catalysed by methylmalonyl-CoA mutase: Mmut (100765277).

Malonate semialdehyde pathway, propanoyl-CoA => acetyl-CoA (module M00013, partly present):
1. Propanoyl-CoA <=> Propenoyl-CoA. Electron-transferring flavoprotein + Propanoyl-CoA <=> Reduced electron-transferring flavoprotein + Propenoyl-CoA (R04432, EC 1.3.8.1). Catalysed by butyryl-CoA dehydrogenase: Acads (100774097). Alternatively: Propanoyl-CoA + Oxygen <=> Propenoyl-CoA + Hydrogen peroxide (R12356, EC 1.3.3.6). Catalysed by acyl-CoA oxidase: Acox1 (100689199), Acox3 (100767060).
2. Propenoyl-CoA <=> 3-Hydroxypropionyl-CoA. 3-Hydroxypropionyl-CoA <=> Propenoyl-CoA + H2O (R03045, EC 4.2.1.17). Catalysed by enoyl-CoA hydratase: Echs1 (100754654); enoyl-CoA hydratase / 3-hydroxyacyl-CoA dehydrogenase / 3,2-trans-enoyl-CoA isomerase: Ehhadh (100754698); enoyl-CoA hydratase / long-chain 3-hydroxyacyl-CoA dehydrogenase: Hadha (100757947).
3. 3-Hydroxypropionyl-CoA => 3-Hydroxypropanoate. 3-Hydroxypropanoate + CoA <=> 3-Hydroxypropionyl-CoA + H2O (R03158, EC 3.1.2.4). Catalysed by 3-hydroxyisobutyryl-CoA hydrolase: Hibch (100759780).
4. 3-Hydroxypropanoate <=> 3-Oxopropanoate. Reaction R01608. No gene is listed for this step.
5. 3-Oxopropanoate => Acetyl-CoA. 3-Oxopropanoate + CoA + NAD+ <=> Acetyl-CoA + CO2 + NADH + H+ (R00705, EC 1.2.1.18, 1.2.1.27). Catalysed by malonate-semialdehyde dehydrogenase (acetylating) / methylmalonate-semialdehyde dehydrogenase: Aldh6a1 (100754996). Alternatively: 3-Oxopropanoate + CoA + NADP+ <=> Acetyl-CoA + CO2 + NADPH + H+ (R00706, EC 1.2.1.18). Catalysed by malonate-semialdehyde dehydrogenase (acetylating) / methylmalonate-semialdehyde dehydrogenase: Aldh6a1.

Further reactions:
* Propanoyl-CoA <=> Propionyladenylate. Propionyladenylate + CoA <=> AMP + Propanoyl-CoA (R00926, EC 6.2.1.1, 6.2.1.17). Catalysed by acetyl-CoA synthetase: Acss2 (100752902), Acss1 (100769754); propionyl-CoA synthetase: Acss3 (100772576).
* Propionyladenylate <=> Propanoate. ATP + Propanoate <=> Diphosphate + Propionyladenylate (R01354, EC 6.2.1.1, 6.2.1.17). Catalysed by acetyl-CoA synthetase: Acss2, Acss1; propionyl-CoA synthetase: Acss3.
* Thiamin diphosphate + 2-Oxobutanoate => 2-(alpha-Hydroxypropyl)thiamine diphosphate. 2-Oxobutanoate + Thiamin diphosphate <=> 2-(alpha-Hydroxypropyl)thiamine diphosphate + CO2 (R10996, EC 1.2.4.4). Catalysed by 2-oxoisovalerate dehydrogenase E1 component subunit alpha: Bckdha (100774234); 2-oxoisovalerate dehydrogenase E1 component subunit beta: Bckdhb (100774277).
* 2-(alpha-Hydroxypropyl)thiamine diphosphate + Enzyme N6-(lipoyl)lysine <=> Enzyme N6-(S-propyldihydrolipoyl)lysine + Thiamin diphosphate (R10997, EC 1.2.4.4). Catalysed by 2-oxoisovalerate dehydrogenase E1 component subunit alpha: Bckdha; 2-oxoisovalerate dehydrogenase E1 component subunit beta: Bckdhb.
* Enzyme N6-(S-propyldihydrolipoyl)lysine => Enzyme N6-(dihydrolipoyl)lysine + Propanoyl-CoA. Propanoyl-CoA + Enzyme N6-(dihydrolipoyl)lysine <=> CoA + Enzyme N6-(S-propyldihydrolipoyl)lysine (R10998, EC 2.3.1.168). Catalysed by 2-oxoisovalerate dehydrogenase E2 component (dihydrolipoyl transacylase): 100759869.
* Enzyme N6-(dihydrolipoyl)lysine => Enzyme N6-(lipoyl)lysine. Enzyme N6-(dihydrolipoyl)lysine + NAD+ <=> Enzyme N6-(lipoyl)lysine + NADH + H+ (R07618, EC 1.8.1.4). Catalysed by dihydrolipoyl dehydrogenase: Dld (100689437), 113833384.
* beta-Alanine <=> 3-Oxopropanoate. beta-Alanine + 2-Oxoglutarate <=> 3-Oxopropanoate + L-Glutamate (R00908, EC 2.6.1.19). Catalysed by 4-aminobutyrate aminotransferase / (S)-3-amino-2-methylpropionate transaminase: Abat (100765485).
* Acetyl-CoA => Malonyl-CoA. ATP + Acetyl-CoA + HCO3- <=> ADP + Orthophosphate + Malonyl-CoA (R00742, EC 6.4.1.2). Catalysed by acetyl-CoA carboxylase / biotin carboxylase 2: Acacb (100753124); acetyl-CoA carboxylase / biotin carboxylase 1: Acaca (100762904).
* Malonyl-CoA => Acetyl-CoA. Malonyl-CoA <=> Acetyl-CoA + CO2 (R00233, EC 4.1.1.9). Catalysed by malonyl-CoA decarboxylase: Mlycd (100759191).
* (S)-Methylmalonyl-CoA => Propanoyl-CoA. (S)-Methylmalonyl-CoA <=> Propanoyl-CoA + CO2 (R00923, EC 4.1.1.-). Catalysed by ethylmalonyl-CoA/methylmalonyl-CoA decarboxylase: Echdc1 (100764713).
* (S)-Methylmalonate semialdehyde => Propanoyl-CoA. (S)-Methylmalonate semialdehyde + CoA + NAD+ <=> Propanoyl-CoA + CO2 + NADH + H+ (R00935, EC 1.2.1.27). Catalysed by malonate-semialdehyde dehydrogenase (acetylating) / methylmalonate-semialdehyde dehydrogenase: Aldh6a1.
* Succinate <=> Succinyl-CoA. GTP + Succinate + CoA <=> GDP + Orthophosphate + Succinyl-CoA (R00432, EC 6.2.1.4). Catalysed by succinyl-CoA synthetase alpha subunit: Suclg1 (100751457); succinyl-CoA synthetase beta subunit: Suclg2 (100752265), Sucla2 (100761589).
* 2-Hydroxybutanoic acid <=> 2-Oxobutanoate. 2-Hydroxybutanoic acid + NAD+ <=> 2-Oxobutanoate + NADH + H+ (R01000, EC 1.1.1.27). Catalysed by L-lactate dehydrogenase: Ldha (100689064), 100751672, Ldhb (100770347), 100770821.

Modules complete in this genome:
* Propanoyl-CoA metabolism, propanoyl-CoA => succinyl-CoA (M00741)
